# Amino acid metabolism > degradation > branched-chain amino acid > acyl-CoA dehydrogenase oxidation

Organism: Quercus lobata
Source: MapMan bin assignment (PLAZA 5.0)

Amino acid metabolism > degradation > branched-chain amino acid > acyl-CoA dehydrogenase oxidation > ETF electron transfer flavoprotein heterodimer (2):
ETFALPHA ETFBETA

Amino acid metabolism > degradation > branched-chain amino acid > acyl-CoA dehydrogenase oxidation > electron transfer flavoprotein-ubiquinone oxidoreductase (ETF-QO) (1):
- QL10p050722

Identifier: 4.2.7.8
Parent bin: Amino acid metabolism > degradation > branched-chain amino acid
Child terms with annotated genes: Amino acid metabolism > degradation > branched-chain amino acid > acyl-CoA dehydrogenase oxidation > ETF electron transfer flavoprotein heterodimer (2); Amino acid metabolism > degradation > branched-chain amino acid > acyl-CoA dehydrogenase oxidation > electron transfer flavoprotein-ubiquinone oxidoreductase (ETF-QO) (1)
